A KEGG organism pathway
Organism: Cobetia sp. AM6 (Prokaryotes > Bacteria > other Gammaproteobacteria > Cobetia)
Projected from a reference pathway through KEGG orthologs, so not all of it need apply to this organism.

Reaction sequence 1
1) Malonyl-[acyl-carrier protein] => Malonyl-[acp] methyl ester. S-Adenosyl-L-methionine + Malonyl-[acyl-carrier protein] <=> S-Adenosyl-L-homocysteine + Malonyl-[acp] methyl ester (R09543, EC 2.1.1.197). Catalysed by malonyl-CoA O-methyltransferase: bioC (CLAM6_07920).
2) Malonyl-[acp] methyl ester => 3-Ketoglutaryl-[acp] methyl ester. Malonyl-[acp] methyl ester + Malonyl-[acyl-carrier protein] <=> 3-Ketoglutaryl-[acp] methyl ester + CO2 + Acyl-carrier protein (R10115, EC 2.3.1.179, 2.3.1.41). Catalysed by 3-oxoacyl-[acyl-carrier-protein] synthase I: CLAM6_27500, fabB (CLAM6_33200); 3-oxoacyl-[acyl-carrier-protein] synthase II: fabF_1 (CLAM6_08940), fabF_2 (CLAM6_27530).
3) 3-Ketoglutaryl-[acp] methyl ester => 3-Hydroxyglutaryl-[acp] methyl ester. 3-Ketoglutaryl-[acp] methyl ester + NADPH + H+ <=> 3-Hydroxyglutaryl-[acp] methyl ester + NADP+ (R10116, EC 1.1.1.100). Catalysed by 3-oxoacyl-[acyl-carrier protein] reductase: CLAM6_08410, fabG (CLAM6_08920), CLAM6_20720, speA_2 (CLAM6_27190), CLAM6_27520.
4) 3-Hydroxyglutaryl-[acp] methyl ester => Enoylglutaryl-[acp] methyl ester. 3-Hydroxyglutaryl-[acp] methyl ester <=> Enoylglutaryl-[acp] methyl ester + H2O (R10117, EC 4.2.1.59). Catalysed by 3-hydroxyacyl-[acyl-carrier-protein] dehydratase: fabZ (CLAM6_31490).
5) Enoylglutaryl-[acp] methyl ester => Glutaryl-[acp] methyl ester. Enoylglutaryl-[acp] methyl ester + NADPH + H+ <=> Glutaryl-[acp] methyl ester + NADP+ (R10118, EC 1.3.1.10). Catalysed by enoyl-[acyl-carrier protein] reductase I: CLAM6_20120.
6) Glutaryl-[acp] methyl ester => 3-Ketopimeloyl-[acp] methyl ester. Glutaryl-[acp] methyl ester + Malonyl-[acyl-carrier protein] <=> 3-Ketopimeloyl-[acp] methyl ester + CO2 + Acyl-carrier protein (R10119, EC 2.3.1.179, 2.3.1.41). Catalysed by 3-oxoacyl-[acyl-carrier-protein] synthase I: CLAM6_27500, fabB; 3-oxoacyl-[acyl-carrier-protein] synthase II: fabF_1, fabF_2.
7) 3-Ketopimeloyl-[acp] methyl ester => 3-Hydroxypimeloyl-[acp] methyl ester. 3-Ketopimeloyl-[acp] methyl ester + NADPH + H+ <=> 3-Hydroxypimeloyl-[acp] methyl ester + NADP+ (R10120, EC 1.1.1.100). Catalysed by 3-oxoacyl-[acyl-carrier protein] reductase: CLAM6_08410, fabG, CLAM6_20720, speA_2, CLAM6_27520.
8) 3-Hydroxypimeloyl-[acp] methyl ester => Enoylpimeloyl-[acp] methyl ester. 3-Hydroxypimeloyl-[acp] methyl ester <=> Enoylpimeloyl-[acp] methyl ester + H2O (R10121, EC 4.2.1.59). Catalysed by 3-hydroxyacyl-[acyl-carrier-protein] dehydratase: fabZ.
9) Enoylpimeloyl-[acp] methyl ester => Pimeloyl-[acyl-carrier protein] methyl ester. Enoylpimeloyl-[acp] methyl ester + NADPH + H+ <=> Pimeloyl-[acyl-carrier protein] methyl ester + NADP+ (R10122, EC 1.3.1.10). Catalysed by enoyl-[acyl-carrier protein] reductase I: CLAM6_20120.
10) Pimeloyl-[acyl-carrier protein] methyl ester => Pimeloyl-[acyl-carrier protein]. Pimeloyl-[acyl-carrier protein] methyl ester + H2O <=> Pimeloyl-[acyl-carrier protein] + Methanol (R09725, EC 3.1.1.85). Catalysed by pimeloyl-[acyl-carrier protein] methyl ester esterase: CLAM6_07930.

Reaction sequence 2
1) Pimeloyl-[acyl-carrier protein] => 8-Amino-7-oxononanoate. Pimeloyl-[acyl-carrier protein] + L-Alanine <=> 8-Amino-7-oxononanoate + Acyl-carrier protein + CO2 (R10124, EC 2.3.1.47). Catalysed by 8-amino-7-oxononanoate synthase: bioF (CLAM6_07940).
2) New starting compound: Pimeloyl-CoA => 8-Amino-7-oxononanoate. Pimeloyl-CoA + L-Alanine <=> 8-Amino-7-oxononanoate + CoA + CO2 (R03210, EC 2.3.1.47). Catalysed by 8-amino-7-oxononanoate synthase: bioF.
3) 8-Amino-7-oxononanoate => 7,8-Diaminononanoate. S-Adenosyl-L-methionine + 8-Amino-7-oxononanoate <=> S-Adenosyl-4-methylthio-2-oxobutanoate + 7,8-Diaminononanoate (R03231, EC 2.6.1.62). Catalysed by adenosylmethionine---8-amino-7-oxononanoate aminotransferase: bioA (CLAM6_23900).
4) 7,8-Diaminononanoate => Dethiobiotin. ATP + 7,8-Diaminononanoate + CO2 <=> ADP + Orthophosphate + Dethiobiotin (R03182, EC 6.3.3.3). Catalysed by dethiobiotin synthetase: bioD (CLAM6_07910).
5) Dethiobiotin => Biotin. Dethiobiotin + Sulfur donor + 2 S-Adenosyl-L-methionine + 2 e- + 2 H+ <=> Biotin + 2 L-Methionine + 2 5'-Deoxyadenosine (R01078, EC 2.8.1.6). Catalysed by biotin synthase: bioB (CLAM6_07950).

Further reactions
- 8-Amino-7-(carboxyamino)nonanoate => Dethiobiotin. 8-Amino-7-(carboxyamino)nonanoate + ATP <=> Dethiobiotin + ADP + Orthophosphate (R12934, EC 6.3.3.3). Catalysed by dethiobiotin synthetase: bioD.
- Biotin => Biotinyl-5'-AMP. ATP + Biotin <=> Diphosphate + Biotinyl-5'-AMP (R01074, EC 6.3.4.15). Catalysed by BirA family transcriptional regulator, biotin operon repressor / biotin---[acetyl-CoA-carboxylase] ligase: birA (CLAM6_33680).
- Biotinyl-5'-AMP => Holo-[carboxylase]. Biotinyl-5'-AMP + Apo-[carboxylase] <=> AMP + Holo-[carboxylase] (R05145, EC 6.3.4.15). Catalysed by BirA family transcriptional regulator, biotin operon repressor / biotin---[acetyl-CoA-carboxylase] ligase: birA.

The pathway described above: Biotin metabolism - Cobetia sp. AM6
KEGG pathway cobe00780
Class: Metabolism > Metabolism of cofactors and vitamins

Modules complete in this genome
- Biotin biosynthesis, pimeloyl-ACP/CoA => biotin (M00123)
- Pimeloyl-ACP biosynthesis, BioC-BioH pathway, malonyl-ACP => pimeloyl-ACP (M00572)
